DUMP biosynthesis in Brachypodius melanocephalos

Class: Pyrimidine metabolism. Proteins placed by automatic annotation (unreviewed entries).

Sub-pathway: dUMP from dCTP (dUTP route)
Step 2 of 2: dUTP diphosphatase (EC 3.6.1.23). Genes: Dut (BRAATR_R01653, A0A7K7MJZ6)
  dUTP + H2O = dUMP + diphosphate + H(+) [RHEA:10248]

Not placed at a step:
Other members. Genes: Ervk9_0 (BRAATR_R07042, A0A7K7LVU1)
